Pathway: Glycolysis / Gluconeogenesis - Corynebacterium imitans
KEGG pathway cii00010
Organism: Corynebacterium imitans (Prokaryotes > Bacteria > Actinomycetota > Corynebacterium)
The steps and any description are KEGG's general ones. This genome's genes are matched to them by orthology.
Only part of this genome's gene assignments is listed here.
Class: Metabolism > Carbohydrate metabolism

## Glycolysis (Embden-Meyerhof pathway), glucose => pyruvate (module M00001, complete in this genome)
Step 1: alpha-D-Glucose => alpha-D-Glucose 6-phosphate. ATP + alpha-D-Glucose <=> ADP + alpha-D-Glucose 6-phosphate (R01786, EC 2.7.1.2). Catalysed by glucokinase: CIMIT_08275. Alternatively: Polyphosphate + alpha-D-Glucose <=> Polyphosphate + alpha-D-Glucose 6-phosphate (R02189, EC 2.7.1.63). Catalysed by polyphosphate glucokinase: CIMIT_07180.
Step 2: alpha-D-Glucose 6-phosphate <=> D-Fructose 6-phosphate (R13199, EC 5.3.1.9). Catalysed by glucose-6-phosphate isomerase: CIMIT_03410.
Step 3: D-Fructose 6-phosphate => D-Fructose 1,6-bisphosphate. ATP + D-Fructose 6-phosphate <=> ADP + D-Fructose 1,6-bisphosphate (R00756, EC 2.7.1.11). Catalysed by ATP-dependent phosphofructokinase / diphosphate-dependent phosphofructokinase: CIMIT_05215.
Step 4: D-Fructose 1,6-bisphosphate <=> Glycerone phosphate + D-Glyceraldehyde 3-phosphate (R01068, EC 4.1.2.13). Catalysed by fructose-bisphosphate aldolase, class II: CIMIT_10555.
Step 5: Glycerone phosphate <=> D-Glyceraldehyde 3-phosphate. D-Glyceraldehyde 3-phosphate <=> Glycerone phosphate (R01015, EC 5.3.1.1). Catalysed by triosephosphate isomerase (TIM): CIMIT_06675.
Step 6: D-Glyceraldehyde 3-phosphate <=> 3-Phospho-D-glyceroyl phosphate. D-Glyceraldehyde 3-phosphate + Orthophosphate + NAD+ <=> 3-Phospho-D-glyceroyl phosphate + NADH + H+ (R01061, EC 1.2.1.12). Catalysed by glyceraldehyde 3-phosphate dehydrogenase (phosphorylating): CIMIT_03720, CIMIT_06685.
Step 7: 3-Phospho-D-glyceroyl phosphate <=> 3-Phospho-D-glycerate. ATP + 3-Phospho-D-glycerate <=> ADP + 3-Phospho-D-glyceroyl phosphate (R01512, EC 2.7.2.3). Catalysed by phosphoglycerate kinase: pgk (CIMIT_06680).
Step 8: 3-Phospho-D-glycerate <=> 2-Phospho-D-glycerate. 2-Phospho-D-glycerate <=> 3-Phospho-D-glycerate (R01518, EC 5.4.2.11). Catalysed by 2,3-bisphosphoglycerate-dependent phosphoglycerate mutase: gpmA (CIMIT_01285).
Step 9: 2-Phospho-D-glycerate <=> Phosphoenolpyruvate. 2-Phospho-D-glycerate <=> Phosphoenolpyruvate + H2O (R00658, EC 4.2.1.11). Catalysed by enolase 1/2/3: eno (CIMIT_08860).
Step 10: Phosphoenolpyruvate => Pyruvate. ATP + Pyruvate <=> ADP + Phosphoenolpyruvate (R00200, EC 2.7.1.40). Catalysed by pyruvate kinase: CIMIT_07905.

## Gluconeogenesis, oxaloacetate => fructose-6P (module M00003, complete in this genome)
Step 1: Oxaloacetate => Phosphoenolpyruvate. GTP + Oxaloacetate <=> GDP + Phosphoenolpyruvate + CO2 (R00431, EC 4.1.1.32). Catalysed by phosphoenolpyruvate carboxykinase (GTP): CIMIT_10905. Alternatively: ITP + Oxaloacetate <=> IDP + Phosphoenolpyruvate + CO2 (R00726, EC 4.1.1.32). Catalysed by phosphoenolpyruvate carboxykinase (GTP): CIMIT_10905.
Step 2: Phosphoenolpyruvate <=> 2-Phospho-D-glycerate. Reaction R00658 (eno), as in step 9 of module M00001.
Step 3: 2-Phospho-D-glycerate <=> 3-Phospho-D-glycerate. Reaction R01518 (gpmA), as in step 8 of module M00001.
Step 4: 3-Phospho-D-glycerate <=> 3-Phospho-D-glyceroyl phosphate. Reaction R01512 (pgk), as in step 7 of module M00001.
Step 5: 3-Phospho-D-glyceroyl phosphate <=> D-Glyceraldehyde 3-phosphate. Reaction R01061 (CIMIT_03720, CIMIT_06685), as in step 6 of module M00001.
Step 6: D-Glyceraldehyde 3-phosphate <=> Glycerone phosphate. Reaction R01015 (CIMIT_06675), as in step 5 of module M00001.
Step 7: Glycerone phosphate + D-Glyceraldehyde 3-phosphate <=> D-Fructose 1,6-bisphosphate. Reaction R01068 (CIMIT_10555), as in step 4 of module M00001.
Step 8: D-Fructose 1,6-bisphosphate => D-Fructose 6-phosphate. D-Fructose 1,6-bisphosphate + H2O <=> D-Fructose 6-phosphate + Orthophosphate (R00762, EC 3.1.3.11). Catalysed by fructose-1,6-bisphosphatase II: glpX (CIMIT_04040).

## Pyruvate oxidation, pyruvate => acetyl-CoA (module M00307, complete in this genome)
Step 1: Pyruvate + Thiamin diphosphate => 2-(alpha-Hydroxyethyl)thiamine diphosphate. Pyruvate + Thiamin diphosphate <=> 2-(alpha-Hydroxyethyl)thiamine diphosphate + CO2 (R00014, EC 1.2.4.1). Catalysed by pyruvate dehydrogenase E1 component: CIMIT_08605.
Step 2: 2-(alpha-Hydroxyethyl)thiamine diphosphate + Enzyme N6-(lipoyl)lysine <=> [Dihydrolipoyllysine-residue acetyltransferase] S-acetyldihydrolipoyllysine + Thiamin diphosphate (R03270, EC 1.2.4.1). Catalysed by pyruvate dehydrogenase E1 component: CIMIT_08605.
Step 3: [Dihydrolipoyllysine-residue acetyltransferase] S-acetyldihydrolipoyllysine <=> Acetyl-CoA + Enzyme N6-(dihydrolipoyl)lysine. Acetyl-CoA + Enzyme N6-(dihydrolipoyl)lysine <=> CoA + [Dihydrolipoyllysine-residue acetyltransferase] S-acetyldihydrolipoyllysine (R02569, EC 2.3.1.12). Catalysed by pyruvate dehydrogenase E2 component (dihydrolipoyllysine-residue acetyltransferase): CIMIT_08370.
Alternative to steps 1-3: Pyruvate => Acetyl-CoA. Pyruvate + CoA + NAD+ <=> Acetyl-CoA + CO2 + NADH + H+ (R00209, EC 1.2.1.104). Catalysed by pyruvate dehydrogenase E1 component: CIMIT_08605; dihydrolipoyl dehydrogenase: CIMIT_01195; pyruvate dehydrogenase E2 component (dihydrolipoyllysine-residue acetyltransferase): CIMIT_08370.
Step 4: Enzyme N6-(dihydrolipoyl)lysine <=> Enzyme N6-(lipoyl)lysine. Enzyme N6-(dihydrolipoyl)lysine + NAD+ <=> Enzyme N6-(lipoyl)lysine + NADH + H+ (R07618, EC 1.8.1.4). Catalysed by dihydrolipoyl dehydrogenase: CIMIT_01195.

## Further reactions
beta-D-Glucose => beta-D-Glucose 6-phosphate. ATP + beta-D-Glucose <=> ADP + beta-D-Glucose 6-phosphate (R01600, EC 2.7.1.2). Catalysed by glucokinase: CIMIT_08275.
beta-D-Glucose => beta-D-Glucose 6-phosphate. Polyphosphate + beta-D-Glucose <=> Polyphosphate + beta-D-Glucose 6-phosphate (R02187, EC 2.7.1.63). Catalysed by polyphosphate glucokinase: CIMIT_07180.
alpha-D-Glucose 6-phosphate <=> beta-D-Glucose 6-phosphate (R02739, EC 5.1.3.15, 5.3.1.9). Catalysed by glucose-6-phosphate 1-epimerase: CIMIT_09160; glucose-6-phosphate isomerase: CIMIT_03410.
alpha-D-Glucose 6-phosphate <=> beta-D-Fructose 6-phosphate (R02740, EC 5.3.1.9). Catalysed by glucose-6-phosphate isomerase: CIMIT_03410.
D-Fructose 6-phosphate <=> D-Fructose 1,6-bisphosphate. Diphosphate + D-Fructose 6-phosphate <=> Orthophosphate + D-Fructose 1,6-bisphosphate (R00764, EC 2.7.1.90). Catalysed by ATP-dependent phosphofructokinase / diphosphate-dependent phosphofructokinase: CIMIT_05215.
Acetaldehyde <=> Acetate. Acetaldehyde + NADP+ + H2O <=> Acetate + NADPH + H+ (R00711, EC 1.2.1.-). Catalysed by aldehyde dehydrogenase: CIMIT_10685.
(S)-Lactate <=> Pyruvate. (S)-Lactate + NAD+ <=> Pyruvate + NADH + H+ (R00703, EC 1.1.1.27). Catalysed by L-lactate dehydrogenase: ldh (CIMIT_04685).
D-Glucose 1-phosphate <=> alpha-D-Glucose 6-phosphate (R00959, EC 5.4.2.2). Catalysed by phosphoglucomutase: CIMIT_09770.

## Modules complete in this genome
Glycolysis, core module involving three-carbon compounds (M00002)
Gluconeogenesis, oxaloacetate => fructose-6P (M00003)
Glycolysis (Embden-Meyerhof pathway), glucose => pyruvate (M00001)
Pyruvate oxidation, pyruvate => acetyl-CoA (M00307)
